# Protein biosynthesis > ribosome biogenesis > large ribosomal subunit (LSU) > LSU processome > pre-60S ribosomal subunit nuclear assembly > PES-BOP1-WDR12 (PeBoW) complex

Organism: Carpinus fangiana
Source: MapMan bin assignment (PLAZA 5.0)

Protein biosynthesis > ribosome biogenesis > large ribosomal subunit (LSU) > LSU processome > pre-60S ribosomal subunit nuclear assembly > PES-BOP1-WDR12 (PeBoW) complex > component PES (2):
- Cfa007372
- Cfa027221

Protein biosynthesis > ribosome biogenesis > large ribosomal subunit (LSU) > LSU processome > pre-60S ribosomal subunit nuclear assembly > PES-BOP1-WDR12 (PeBoW) complex > component BOP1 (2):
Cfa014311, Cfa026475

Protein biosynthesis > ribosome biogenesis > large ribosomal subunit (LSU) > LSU processome > pre-60S ribosomal subunit nuclear assembly > PES-BOP1-WDR12 (PeBoW) complex > component WDR12 (2):
- Cfa007659
- Cfa007661

Identifier: 17.1.2.2.1.10
Parent bin: Protein biosynthesis > ribosome biogenesis > large ribosomal subunit (LSU) > LSU processome > pre-60S ribosomal subunit nuclear assembly
Child terms with annotated genes: Protein biosynthesis > ribosome biogenesis > large ribosomal subunit (LSU) > LSU processome > pre-60S ribosomal subunit nuclear assembly > PES-BOP1-WDR12 (PeBoW) complex > component PES (2); Protein biosynthesis > ribosome biogenesis > large ribosomal subunit (LSU) > LSU processome > pre-60S ribosomal subunit nuclear assembly > PES-BOP1-WDR12 (PeBoW) complex > component BOP1 (2); Protein biosynthesis > ribosome biogenesis > large ribosomal subunit (LSU) > LSU processome > pre-60S ribosomal subunit nuclear assembly > PES-BOP1-WDR12 (PeBoW) complex > component WDR12 (2)
